A KEGG organism pathway
Organism: Xenia sp. Carnegie-2017 (soft corals) (Eukaryotes > Animals > other Eumetazoa > Cnidarians)
The steps and any description are KEGG's general ones. This genome's genes are matched to them by orthology.
Only part of this genome's gene assignments is listed here.

Genes:
124436212: DNA-directed RNA polymerase I subunit RPA1 [K02999; EC 2.7.7.6]
124444042: DNA-directed RNA polymerase I subunit RPA12 [K03000]
124439997: DNA-directed RNA polymerase I subunit RPA2 [K03002; EC 2.7.7.6]
124445444: DNA-directed RNA polymerase I subunit RPA49 [K03005]
124445891: DNA-directed RNA polymerase II subunit RPB1 [K03006; EC 2.7.7.6]
124450931: DNA-directed RNA polymerase II subunit RPB11 [K03008]
124444953: DNA-directed RNA polymerase II subunit RPB2 [K03010; EC 2.7.7.6]
124436740: DNA-directed RNA polymerase II subunit RPB3 [K03011]
124444779: DNA-directed RNA polymerase II subunit RPB4 [K03012]
124445405: DNA-directed RNA polymerases I, II, and III subunit RPABC1 [K03013]
124436316: DNA-directed RNA polymerases I, II, and III subunit RPABC2 [K03014]
124443069: DNA-directed RNA polymerase II subunit RPB7 [K03015]
124435413: DNA-directed RNA polymerases I, II, and III subunit RPABC3 [K03016]
124441305: DNA-directed RNA polymerase II subunit RPB9 [K03017]
124453129: DNA-directed RNA polymerase III subunit RPC1 [K03018; EC 2.7.7.6]
124458124: DNA-directed RNA polymerase III subunit RPC11 [K03019]
124447399: DNA-directed RNA polymerases I and III subunit RPAC2 [K03020]
124441804: DNA-directed RNA polymerase III subunit RPC2 [K03021; EC 2.7.7.6]
124439219: DNA-directed RNA polymerase III subunit RPC8 [K03022]
124458273: DNA-directed RNA polymerase III subunit RPC7 [K03024]
124442601: DNA-directed RNA polymerase III subunit RPC6 [K03025]
124453768: DNA-directed RNA polymerase III subunit RPC4 [K03026]
124440929: DNA-directed RNA polymerases I and III subunit RPAC1 [K03027]
124442590: DNA-directed RNA polymerase III subunit RPC9 [K25304]

Name of this pathway: RNA polymerase - Xenia sp. Carnegie-2017 (soft corals)
KEGG pathway xen03020
Class: Genetic Information Processing > Transcription
